# Protein export - Klebsiella variicola DSM 15968
KEGG pathway kvq03060
Organism: Klebsiella variicola DSM 15968 (Prokaryotes > Bacteria > Enterobacteria > Klebsiella)
Derived from the reference map by orthology, which does not show that the pathway is active here.
Class: Genetic Information Processing > Folding, sorting and degradation

Genes:
- SP68_12655: preprotein translocase subunit SecY [K03076]
- SP68_15915: preprotein translocase subunit SecE [K03073]
- SP68_12080: preprotein translocase subunit SecG [K03075]
- SP68_20275: protein-export membrane protein SecD [K03072]
- SP68_20280: protein-export membrane protein SecF [K03074]
- SP68_20270: preprotein translocase subunit YajC [K03210]
- SP68_14700: membrane protein insertase YidC [K03217]
- SP68_18975: preprotein translocase subunit SecA [K03070; EC 7.4.2.8]
- SP68_13930: protein-export chaperone SecB [K03071]
- SP68_18970: SecA regulator SecM [K13301]
- SP68_08735: signal recognition particle protein [K03106; EC 3.6.5.4]
- ffs (SP68_25840): signal recognition particle sRNA small type [K01983]
- SP68_13300: signal recognition particle-docking protein FtsY [K03110]
- SP68_15785: preprotein translocase subunit TatA [K03116]
- SP68_15790: twin arginine-targeting protein translocase TatB [K03117]
- SP68_15795: twin arginine-targeting protein translocase TatC [K03118]
- tatE (SP68_21850): Sec-independent protein translocase TatE [K03425]
- SP68_08535: S26 family signal peptidase [K03100; EC 3.4.21.89]
- SP68_18540: signal peptidase II [K03101; EC 3.4.23.36]
